Solute transport > carrier-mediated transport > VIT family > iron cation transporter (VTL)
Brassica napus, MapMan bin assignment (PLAZA 5.0)

Identifier: 24.2.12.3
Parent bin: Solute transport > carrier-mediated transport > VIT family

Genes assigned to this bin (12):
A08p29050, A06p17200, C06p51000, A07p42440, A02p20900, A07p15240, A03p44120, C02p32760, C05p19890, C03p54490, C08p20650, C07p22390
